# Limonene and pinene degradation - Companilactobacillus farciminis
KEGG pathway lfm00903
Organism: Companilactobacillus farciminis (Prokaryotes > Bacteria > Bacilli > Companilactobacillus)
Projected from a reference pathway through KEGG orthologs, so not all of it need apply to this organism.
Class: Metabolism > Metabolism of terpenoids and polyketides

Reactions
  (3S,6R)-6-Isopropenyl-3-methyl-2-oxo-oxepanone => (5R)-6-Hydroxy-5-isopropenyl-2-methylhexanoate. (3S,6R)-6-Isopropenyl-3-methyl-2-oxo-oxepanone + H2O <=> (5R)-6-Hydroxy-5-isopropenyl-2-methylhexanoate (R06391, EC 3.1.1.83). Catalysed by epsilon-lactone hydrolase: LF20184_07030.
  (4R,7R)-4-Isopropenyl-7-methyl-2-oxo-oxepanone => (3R)-6-Hydroxy-3-isopropenyl-heptanoate. (4R,7R)-4-Isopropenyl-7-methyl-2-oxo-oxepanone + H2O <=> (3R)-6-Hydroxy-3-isopropenyl-heptanoate (R06390, EC 3.1.1.83). Catalysed by epsilon-lactone hydrolase: LF20184_07030.
  (3S,6S)-6-Isopropenyl-3-methyl-2-oxo-oxepanone => (5S)-6-Hydroxy-5-isopropenyl-2-methylhexanoate. (3S,6S)-6-Isopropenyl-3-methyl-2-oxo-oxepanone + H2O <=> (5S)-6-Hydroxy-5-isopropenyl-2-methylhexanoate (R06393, EC 3.1.1.83). Catalysed by epsilon-lactone hydrolase: LF20184_07030.
  (4S,7R)-4-Isopropenyl-7-methyl-2-oxo-oxepanone => (3S)-6-Hydroxy-3-isopropenyl-heptanoate. (4S,7R)-4-Isopropenyl-7-methyl-2-oxo-oxepanone + H2O <=> (3S)-6-Hydroxy-3-isopropenyl-heptanoate (R06392, EC 3.1.1.83). Catalysed by epsilon-lactone hydrolase: LF20184_07030.

Compounds on the reference map, across all species
(S)-Limonene; (-)-trans-Carveol; (-)-Carvone; (-)-Perillyl alcohol; Perillyl aldehyde; (R)-Limonene; Limonene-1,2-epoxide; Limonene-1,2-diol; (+)-(S)-Carvone; (4R,6R)-cis-Carveol; (1R,2R,4R)-Dihydrocarveol; (1R,2S,4R)-Neo-dihydrocarveol; (1R,4R)-Dihydrocarvone; (1S,2S,4R)-Iso-dihydrocarveol; (1S,2R,4R)-Neoiso-dihydrocarveol; (1S,4R)-Iso-dihydrocarvone; (4R,7R)-4-Isopropenyl-7-methyl-2-oxo-oxepanone; (3S,6R)-6-Isopropenyl-3-methyl-2-oxo-oxepanone; (3R)-6-Hydroxy-3-isopropenyl-heptanoate; (3R)-3-Isopropenyl-6-oxoheptanoate; (5R)-6-Hydroxy-5-isopropenyl-2-methylhexanoate; (3R)-3-Isopropenyl-6-oxoheptanoyl-CoA; (4S,6S)-cis-Carveol; (+)-trans-Carveol; (1R,2S,4S)-Neoiso-dihydrocarveol; (1R,2R,4S)-Iso-dihydrocarveol; (1R,4S)-Iso-dihydrocarvone; (1S,2S,4S)-Dihydrocarveol; (4S,7R)-4-Isopropenyl-7-methyl-2-oxo-oxepanone; (1S,4S)-Dihydrocarvone; (1S,2R,4S)-Neo-dihydrocarveol; (3S)-6-Hydroxy-3-isopropenyl-heptanoate; (3S,6S)-6-Isopropenyl-3-methyl-2-oxo-oxepanone; (3S)-3-Isopropenyl-6-oxoheptanoate; (5S)-6-Hydroxy-5-isopropenyl-2-methylhexanoate; (3S)-3-Isopropenyl-6-oxoheptanoyl-CoA; Perillic acid; Perillyl-CoA; 2-Hydroxy-4-isopropenylcyclohexane-1-carboxyl-CoA; 4-Isopropenyl-2-oxy-cyclohexanecarboxyl-CoA; 3-Isopropenylpimelyl-CoA; (1S,4R)-1-Hydroxy-2-oxolimonene; (4R)-7-Hydroxy-4-isopropenyl-7-methyl-2-oxo-oxepanone; (4S)-Limonene-1,2-epoxide; (1R,2R,4S)-Limonene-1,2-diol; (1R,4S)-1-Hydroxy-2-oxolimonene; (4S)-7-Hydroxy-4-isopropenyl-7-methyl-2-oxo-oxepanone
